Acetyl-CoA biosynthesis in Azospirillum oryzae

Class: Metabolic intermediate biosynthesis. Proteins placed by automatic annotation (unreviewed entries).

Sub-pathway: acetyl-CoA from acetate
Step 1 of 2: acetate kinase (EC 2.7.2.1). Genes: ackA (HUE56_20265, A0A6N1AQH6)
  acetate + ATP = acetyl phosphate + ADP [RHEA:11352]
